Organism: Amborella trichopoda
Source: MapMan bin assignment (PLAZA 5.0)

Carbamoyl phosphate synthetase heterodimer (2):
ATR0561G124, ATR0787G147

Aspartate transcarbamoylase (1):
ATR0772G119

Dihydroorotase (1):
ATR0737G119

Dihydroorotate dehydrogenase (1):
ATR0618G304

UMP synthase (1):
ATR0789G118

CTP synthetase (2):
ATR0737G107, ATR0706G266

MapMan bin: Nucleotide metabolism > pyrimidines > de novo biosynthesis
Identifier: 6.2.1
Parent bin: Nucleotide metabolism > pyrimidines
Child terms with annotated genes: Nucleotide metabolism > pyrimidines > de novo biosynthesis > carbamoyl phosphate synthetase heterodimer (2); Nucleotide metabolism > pyrimidines > de novo biosynthesis > aspartate transcarbamoylase (1); Nucleotide metabolism > pyrimidines > de novo biosynthesis > dihydroorotase (1); Nucleotide metabolism > pyrimidines > de novo biosynthesis > dihydroorotate dehydrogenase (1); Nucleotide metabolism > pyrimidines > de novo biosynthesis > UMP synthase (1); Nucleotide metabolism > pyrimidines > de novo biosynthesis > CTP synthetase (2)
